Pathway: Carotenoid biosynthesis - Nitrosomonas communis
KEGG pathway nco00906
Organism: Nitrosomonas communis (Prokaryotes > Bacteria > Betaproteobacteria > Nitrosomonas)
Derived from the reference map by orthology, which does not show that the pathway is active here.
Class: Metabolism > Metabolism of terpenoids and polyketides

Reactions
* trans,trans-Farnesyl diphosphate => Presqualene diphosphate. 2 trans,trans-Farnesyl diphosphate <=> Diphosphate + Presqualene diphosphate (R00702, EC 2.5.1.96). Catalysed by 4,4'-diapophytoene synthase: AAW31_03940.
* Presqualene diphosphate => 4,4'-Diapophytoene. Presqualene diphosphate <=> 4,4'-Diapophytoene + Diphosphate (R09793, EC 2.5.1.96). Catalysed by 4,4'-diapophytoene synthase: AAW31_03940.
